EMBL GEMs Azoarcus toluclasticus ATCC 700605 MF63: Transport, Outer Membrane
Organism: Azoarcus toluclasticus ATCC 700605 MF63
30 reactions and 13 genes.
The model file names no subsystems; reactions are grouped by the subsystem or pathway that their identifiers have in BiGG, VMH, KEGG or MetaCyc, so a group may be only a fragment of its pathway.

- 3,4-Dihydroxybenzoate [extracellular space] ⇌ 3,4-Dihydroxybenzoate [periplasm]. 3,4DHBZt2, no gene assigned.
- 3-Methylbutanoic acid [extracellular space] ⇌ 3-Methylbutanoic acid [periplasm]. 3-methylbutanoic acid transport via diffusion (extracellular to periplasm), encoded by WP_018989925.1 or WP_026295685.1.
- 4-Hydroxybenzaldehyde [extracellular space] ⇌ 4-Hydroxybenzaldehyde [periplasm]. 4-hydroxybenzaldehyde transport via diffusion (extracellular to periplasm), encoded by WP_018989925.1 or WP_026295685.1.
- 4-Hydroxybenzoate [extracellular space] ⇌ 4-Hydroxybenzoate [periplasm]. 4-Hydroxybenzoate transport (extracellular), encoded by WP_018989925.1 or WP_026295685.1.
- Arsenate [extracellular space] ⇌ Arsenate [periplasm]. Arsenate transporter (extracellular to periplasm), encoded by WP_018989925.1 or WP_026295685.1.
- Benzoate [extracellular space] ⇌ Benzoate [periplasm]. Benzoate transport via diffusion (extracellular to periplasm), encoded by WP_018989925.1 or WP_026295685.1.
- Choline sulfate [extracellular space] ⇌ Choline sulfate [periplasm]. CHOLS LPAREN ex RPAREN, encoded by WP_018988940.1.
- Coniferol [extracellular space] ⇌ Coniferol [periplasm]. Conyferyl alcohol transport via diffusion  extracellular to periplasm, no gene assigned.
- Chromate [extracellular space] ⇌ Chromate [periplasm]. Cromate transport via diffusion (extracellular to periplasm), encoded by WP_018989925.1 or WP_026295685.1.
- Dodecanoate (n-C12:0) [extracellular space] → Dodecanoate (n-C12:0) [periplasm]. Fatty acid (dodecanoate) transport via facilitated irreversible diffusion (extracellular to periplasm), encoded by WP_018988346.1 or WP_026295880.1.
- Fe-enterobactin [extracellular space] + H+ [periplasm] → H+ [cytosol] + Fe-enterobactin [periplasm]. Fe-enterobactin transport via ton system (extracellular), encoded by WP_018987920.1 and WP_018988380.1 and WP_018992707.1 and WP_026296111.1.
- Guanine [extracellular space] ⇌ Guanine [periplasm]. Guanine transport via diffusion (extracellular to periplasm), encoded by WP_018989925.1 or WP_026295685.1.
- Hexadecanoate (n-C16:0) [extracellular space] → Hexadecanoate (n-C16:0) [periplasm]. Hexadecanoate transport via facilitated irreversible diffusion (extracellular to periplasm), encoded by WP_018988346.1 or WP_026295880.1.
- Hexadecenoate (n-C16:1) [extracellular space] → Hexadecenoate (n-C16:1) [periplasm]. Hexadecenoate transport via facilitated irreversible diffusion (extracellular to periplasm), encoded by WP_018988346.1 or WP_026295880.1.
- 4-Hydroxyphenylacetate [extracellular space] ⇌ 4-Hydroxyphenylacetate [periplasm]. 4-hydroxyphenylacetate transport via diffusion (extracellular to periplasm), no gene assigned.
- Isobutyrate [extracellular space] ⇌ Isobutyrate [periplasm]. Isobutyrate transport via diffusion (extracellular to periplasm), encoded by WP_018989925.1 or WP_026295685.1.
- KDO(2)-lipid IV(A) [periplasm] → KDO(2)-lipid IV(A) [extracellular space]. KDO(2)-lipid IV A transport via vector (periplasm to extracellular), no gene assigned.
- M-Xylene [extracellular space] ⇌ M-Xylene [periplasm]. Xylt1, no gene assigned.
- Octadecanoate (n-C18:0) [extracellular space] → Octadecanoate (n-C18:0) [periplasm]. Octadecanoate transport via facilitated irreversible diffusion (extracellular to periplasm), encoded by WP_018988346.1 or WP_026295880.1.
- Octadecenoate (n-C18:1) [extracellular space] → Octadecenoate (n-C18:1) [periplasm]. Octadecenoate (n-C18:1) transport via facilitated irreversible diffusion (extracellular to periplasm), encoded by WP_018988346.1 or WP_026295880.1.
- Oxalate [extracellular space] ⇌ Oxalate [periplasm]. Oxalate:Formate antiporter (extracellular to periplasm), encoded by WP_018989925.1 or WP_026295685.1.
- P-methyltoluene [extracellular space] ⇌ P-methyltoluene [periplasm]. P Xylt1, no gene assigned.
- H+ [periplasm] + Salmochelin-S4-Fe-III [extracellular space] → H+ [cytosol] + Salmochelin-S4-Fe-III [periplasm]. Salmochelin S4 Fe III transport via ton system extracellular, encoded by (WP_018987920.1 and WP_018988380.1 and WP_018989241.1 and WP_026296111.1) or (WP_018987920.1 and WP_018988380.1 and WP_018992707.1 and WP_026296111.1).
- Toluene [extracellular space] ⇌ Toluene [periplasm]. Toluene  outer membrane porin transport, encoded by WP_018989925.1 or WP_026295685.1 or WP_026295880.1.
- Tetradecanoate (n-C14:0) [extracellular space] → Tetradecanoate (n-C14:0) [periplasm]. Tetradecanoate transport via facilitated irreversible diffusion (extracellular to periplasm), encoded by WP_018988346.1 or WP_026295880.1.
- Tetradecenoate (n-C14:1) [extracellular space] → Tetradecenoate (n-C14:1) [periplasm]. Tetradecenoate transport via facilitated irreversible diffusion (extracellular to periplasm), encoded by WP_018988346.1 or WP_026295880.1.
- Novobiocin [extracellular space] ⇌ Novobiocin [periplasm]. Novobiocin transport via diffusion (extracellular to periplasm), spontaneous (no gene).
- H+ [periplasm] + Novobiocin [periplasm] → H+ [cytosol] + Novobiocin [extracellular space]. Novobiocin transport via TolC system, encoded by WP_018988010.1 and WP_018992461.1 and WP_018992462.1.
- Rifampin [extracellular space] ⇌ Rifampin [periplasm]. Rifampin transport via diffusion (extracellular to periplasm), spontaneous (no gene).
- H+ [periplasm] + Rifampin [periplasm] → H+ [cytosol] + Rifampin [extracellular space]. Rifampin transport via TolC system, encoded by WP_018988010.1 and WP_018992461.1 and WP_018992462.1.

Genes: WP_018989925.1, WP_026295685.1, WP_018988940.1, WP_018988346.1, WP_026295880.1, WP_018987920.1, WP_018988380.1, WP_018992707.1, WP_026296111.1, WP_018988010.1, WP_018992461.1, WP_018992462.1, WP_018989241.1